Vitamin B6 metabolism - Providencia sp. TYF-12
KEGG pathway prov00750
Organism: Providencia sp. TYF-12 (Prokaryotes > Bacteria > Enterobacteria > Providencia)
Derived from the reference map by orthology, which does not show that the pathway is active here.
Only part of this genome's gene assignments is listed here.
Class: Metabolism > Metabolism of cofactors and vitamins

Pyridoxal phosphate biosynthesis, erythrose-4P => pyridoxal-P (module M00124, complete in this genome):
Step 1: D-Erythrose 4-phosphate <=> 4-Phospho-D-erythronate. D-Erythrose 4-phosphate + NAD+ + H2O <=> 4-Phospho-D-erythronate + NADH + H+ (R01825, EC 1.2.1.72). Catalysed by D-erythrose 4-phosphate dehydrogenase: epd (ABE954_04135).
Step 2: 4-Phospho-D-erythronate <=> 2-Oxo-3-hydroxy-4-phosphobutanoate. Reaction R04210.
Step 3: 2-Oxo-3-hydroxy-4-phosphobutanoate <=> O-Phospho-4-hydroxy-L-threonine. O-Phospho-4-hydroxy-L-threonine + 2-Oxoglutarate <=> 2-Oxo-3-hydroxy-4-phosphobutanoate + L-Glutamate (R05085, EC 2.6.1.52). Catalysed by phosphoserine aminotransferase: serC (ABE954_14890).
Step 4: O-Phospho-4-hydroxy-L-threonine => 2-Amino-3-oxo-4-phosphonooxybutyrate. O-Phospho-4-hydroxy-L-threonine + NAD+ <=> 2-Amino-3-oxo-4-phosphonooxybutyrate + NADH + H+ (R05681, EC 1.1.1.262). Catalysed by 4-hydroxythreonine-4-phosphate dehydrogenase: pdxA (ABE954_17420).
Step 5: 2-Amino-3-oxo-4-phosphonooxybutyrate => 3-Amino-2-oxopropyl phosphate. 2-Amino-3-oxo-4-phosphonooxybutyrate <=> 3-Amino-2-oxopropyl phosphate + CO2 (R07406, EC 1.1.1.262). Catalysed by 4-hydroxythreonine-4-phosphate dehydrogenase: pdxA.
Step 6: 3-Amino-2-oxopropyl phosphate => Pyridoxine phosphate. Reaction R05838.
Step 7: Pyridoxine phosphate => Pyridoxal phosphate. Pyridoxine phosphate + Oxygen <=> Hydrogen peroxide + Pyridoxal phosphate (R00278, EC 1.4.3.5). Catalysed by pyridoxamine 5'-phosphate oxidase: pdxH (ABE954_12550).

Further reactions:
- O-Phospho-4-hydroxy-L-threonine => 4-Hydroxy-L-threonine. O-Phospho-4-hydroxy-L-threonine + H2O <=> 4-Hydroxy-L-threonine + Orthophosphate (R05086, EC 4.2.3.1). Catalysed by threonine synthase: thrC (ABE954_03510).
- Pyridoxal => Pyridoxal phosphate. ATP + Pyridoxal <=> ADP + Pyridoxal phosphate (R00174, EC 2.7.1.35). Catalysed by pyridoxine kinase: pdxK (ABE954_11910), pdxY (ABE954_12540).
- Pyridoxine <=> Pyridoxal. Pyridoxine + Oxygen <=> Pyridoxal + Hydrogen peroxide (R01711, EC 1.4.3.5). Catalysed by pyridoxamine 5'-phosphate oxidase: pdxH.
- Pyridoxine => Pyridoxine phosphate. ATP + Pyridoxine <=> ADP + Pyridoxine phosphate (R01909, EC 2.7.1.35). Catalysed by pyridoxine kinase: pdxK, pdxY.
- Pyridoxamine phosphate => Pyridoxal phosphate. Pyridoxamine phosphate + H2O + Oxygen <=> Pyridoxal phosphate + Ammonia + Hydrogen peroxide (R00277, EC 1.4.3.5). Catalysed by pyridoxamine 5'-phosphate oxidase: pdxH.
- Pyridoxamine <=> Pyridoxal. Pyridoxamine + H2O + Oxygen <=> Pyridoxal + Ammonia + Hydrogen peroxide (R01710, EC 1.4.3.5). Catalysed by pyridoxamine 5'-phosphate oxidase: pdxH.
- Pyridoxamine => Pyridoxamine phosphate. ATP + Pyridoxamine <=> ADP + Pyridoxamine phosphate (R02493, EC 2.7.1.35). Catalysed by pyridoxine kinase: pdxK, pdxY.

Modules complete in this genome:
- Pyridoxal phosphate biosynthesis, erythrose-4P => pyridoxal-P (M00124)
